UMP biosynthesis via de novo pathway in Trichormus variabilis ATCC 29413

Class: Pyrimidine metabolism. Proteins placed by automatic annotation (unreviewed entries).

Sub-pathway: (S)-dihydroorotate from bicarbonate
Step 1 of 3: carbamoyl-phosphate synthase (glutamine-hydrolyzing) (EC 6.3.5.5); glutaminase (EC 3.5.1.2). Genes: carA (Ava_4410, Q3M4S8)
  hydrogencarbonate + L-glutamine + 2 ATP + H2O = carbamoyl phosphate + L-glutamate + 2 ADP + phosphate + 2 H(+) [RHEA:18633]
  L-glutamine + H2O = L-glutamate + NH4(+) [RHEA:15889]
Step 1 of 3: carbamoyl-phosphate synthase (glutamine-hydrolyzing) (EC 6.3.5.5); carbamoyl-phosphate synthase (ammonia) (EC 6.3.4.16). Genes: carB (Ava_1893, Q3MBX1)
  hydrogencarbonate + L-glutamine + 2 ATP + H2O = carbamoyl phosphate + L-glutamate + 2 ADP + phosphate + 2 H(+) [RHEA:18633]
  hydrogencarbonate + NH4(+) + 2 ATP = carbamoyl phosphate + 2 ADP + phosphate + 2 H(+) [RHEA:18029]

Sub-pathway: UMP from orotate
Step 1 of 2: orotate phosphoribosyltransferase (EC 2.4.2.10). Genes: pyrE (Ava_2358, Q3MAL0)
  orotidine 5'-phosphate + diphosphate = orotate + 5-phospho-alpha-D-ribose 1-diphosphate [RHEA:10380]
Step 2 of 2: orotidine-5'-phosphate decarboxylase (EC 4.1.1.23); orotate phosphoribosyltransferase (EC 2.4.2.10). Genes: pyrE (Ava_0957, Q3MEK5)
  orotidine 5'-phosphate + H(+) = UMP + CO2 [RHEA:11596]
  orotidine 5'-phosphate + diphosphate = orotate + 5-phospho-alpha-D-ribose 1-diphosphate [RHEA:10380]

Not placed at a step:
Other members. Genes: Ava_3045 (Q3M8N1)
